Organism: Aedes albopictus. Proteins placed by automatic annotation (unreviewed entries).

Other members. Genes: A0A023EQ94, A0A023ES25

Pathway: phosphatidylethanolamine biosynthesis (phospholipid metabolism) in Aedes albopictus.
